L-serine biosynthesis in Streptoalloteichus hindustanus

Class: Amino-acid biosynthesis. Proteins placed by automatic annotation (unreviewed entries).

Sub-pathway: L-serine from 3-phospho-D-glycerate
Step 1 of 3: phosphoglycerate dehydrogenase (EC 1.1.1.95); 2-oxoglutarate reductase (EC 1.1.1.399). Genes: SAMN05444320_106221 (A0A1M5GQI1)
  (2R)-3-phosphoglycerate + NAD(+) = 3-phosphooxypyruvate + NADH + H(+) [RHEA:12641]
  (R)-2-hydroxyglutarate + NAD(+) = 2-oxoglutarate + NADH + H(+) [RHEA:49612]
Step 2 of 3: phosphoserine transaminase (EC 2.6.1.52). Genes: serC (SAMN05444320_11875, A0A1M5PJX0)
  O-phospho-L-serine + 2-oxoglutarate = 3-phosphooxypyruvate + L-glutamate [RHEA:14329]
  4-(phosphooxy)-L-threonine + 2-oxoglutarate = (R)-3-hydroxy-2-oxo-4-phosphooxybutanoate + L-glutamate [RHEA:16573]
Step 3 of 3: phosphoserine phosphatase (EC 3.1.3.3). Genes: SAMN05444320_108275 (A0A1M5JG72)
  O-phospho-D-serine + H2O = D-serine + phosphate [RHEA:24873]
  O-phospho-L-serine + H2O = L-serine + phosphate [RHEA:21208]
